Clusters of the STRING functional association network
Organism: Shigella dysenteriae Sd197
Each line gives the genes, then the name.

pspE, pspD, pspC, pspB, pspA -> Mixed, incl. Response to virus, and Rhodanese Homology Domain
gatR, yjbO, yjbN, SDY_4526, SDY_4527 -> Mixed, incl. tRNA-dihydrouridine synthase, and DeoR C terminal sensor domain
SDY_1928, SDY_1929, SDY_2414, SDY_2415, yjjX -> Phage regulatory protein Rha (Phage_pRha), and ORF6N domain
SDY_1891, yjeK, efp, SDY_4391, yjeA, yjeM, SDY_4435, SDY_4436, yjdC, cutA, dcuA, yjeG, SDY_4446, yjeI, yjdL -> Mostly uncharacterized, incl. Copper, and lysyl-tRNA aminoacylation
yjeK, efp, SDY_4391, yjeA, yjdC, cutA, dcuA, yjeG, yjeI, yjdL -> Mixed, incl. Copper, and lysyl-tRNA aminoacylation
yjeK, efp, SDY_4391, yjeA, yjeG -> Mixed, incl. lysyl-tRNA aminoacylation, and Elongation factor P, C-terminal
gloB, rnhA, gcl, ybbT, ycdW, sdaA, SDY_1874, SDY_1875, nemA, gloA, ycfS, ycbL, dsdA, yfeK, sdaB, yhaP, tdcC, tdcB, tdcA, tdcR, yhaD, yhaE, yhaF, aceK, aceA, yiaE, serB -> Mixed, incl. Glycine, serine and threonine metabolism, and Glyoxylate metabolic process
gcl, ybbT, ycdW, sdaA, dsdA, sdaB, yhaP, tdcC, tdcB, tdcA, tdcR, yhaD, yhaE, yhaF, aceK, aceA, yiaE, serB -> Mixed, incl. Carbon-nitrogen lyase activity, and Glyoxylate metabolic process
sdaA, dsdA, sdaB, yhaP, serB -> Iron-sulphur-dependent L-serine dehydratase single chain form, and L-serine biosynthetic process
gcl, ybbT, ycdW, yhaD, yiaE -> Glyoxylate reductase activity, and Purine nucleobase catabolic process
gloB, rnhA, gloA, ycfS, ycbL, yfeK -> Mixed, incl. Metallo-beta-lactamase, and Vicinal oxygen chelate (VOC) domain
yacK, yaeO, yaeP, yaeQ, yaeJ, cutF, cspE, SDY_0750, SDY_0751, SDY_0752, cutC, yecM, insA-38, insB-35, trpL, yciV, yciO, insA-45, insB-42, SDY_1338, yebH, cspC, SDY_1970, yfiA -> Mostly uncharacterized, incl. Cold shock, CspA, and Copper
cspE, SDY_0750, SDY_0751, SDY_0752, trpL, yciV, yciO, insA-45, insB-42, SDY_1338, yebH, cspC, SDY_1970, yfiA -> Mixed, incl. Cold shock, CspA, and Cytosolic ribosome
cspE, yebH, cspC, SDY_1970, yfiA -> Cold shock, CspA, and Cytosolic ribosome
trpL, yciV, yciO, insA-45, insB-42, SDY_1338 -> Mixed, incl. PHP domain, and Telomere recombination
yacK, yaeO, yaeP, yaeQ, yaeJ, cutF -> Mixed, incl. RF-1 domain, and Multicopper oxidase
yajF, nagD, nagC, nagA, nagB, nagE, galM, galK, galT, galE, agp, amyA, otsA, treA, galU, ydjJ, ycfX, bglX, galF, ugd, SDY_2558, yphH, ascB, mrsA, yhcH, yhcI, yhcJ, nanT, nanA, yhcK, SDY_3402, glgP, glgA, glgC, glgX, glgB, malP, malQ, SDY_3863, glmU, glmS, melA, SDY_4168, yidP, treC, treB, treR -> Starch and sucrose metabolism, and Amino sugar and nucleotide sugar metabolism
galM, galK, galT, galE, agp, amyA, otsA, treA, galU, bglX, galF, ugd, SDY_2558, ascB, glgP, glgA, glgC, glgX, glgB, malP, malQ, SDY_3863, melA, SDY_4168, yidP, treC, treB, treR -> Starch and sucrose metabolism, and Galactose metabolic process
galM, galK, galT, galE, agp, amyA, galU, galF, ugd, glgP, glgA, glgC, glgX, glgB, malP, malQ, SDY_3863, melA -> Starch and sucrose metabolism, and Galactose metabolic process
galM, galK, galT, galE, galU, galF, ugd -> Galactose metabolic process, and UTP:glucose-1-phosphate uridylyltransferase activity
glgP, glgA, glgC, glgX, glgB -> Glycogen metabolic process
otsA, treA, bglX, SDY_2558, ascB, SDY_4168, yidP, treC, treB, treR -> Disaccharide metabolic process, and Family 4 glycosyl hydrolase
otsA, treA, SDY_4168, treC, treB -> Trehalose metabolic process, and Family 4 glycosyl hydrolase
yajF, nagD, nagC, nagA, nagB, nagE, ydjJ, ycfX, yphH, mrsA, yhcH, yhcI, yhcJ, nanT, nanA, yhcK, SDY_3402, glmU, glmS -> Mixed, incl. Amino sugar metabolic process, and ROK family
yajF, nagD, nagC, nagA, nagB, nagE, ydjJ, ycfX, yphH, mrsA, glmU, glmS -> Mixed, incl. ROK family, and N-acetylglucosamine metabolic process
nagD, nagC, nagA, nagB, mrsA, glmU, glmS -> Mixed, incl. N-acetylglucosamine metabolic process, and MobA-like NTP transferase
yajF, nagE, ydjJ, ycfX, yphH -> ROK family, and Phosphotransferase system, sugar-specific permease EIIA type 1
yhcH, yhcI, yhcJ, nanT, nanA -> N-acetylneuraminate catabolic process, and YhcH/YjgK/YiaL
yadI, pfkB, yniC, manA, manX, manZ, gatD, gatB, fruA, fruK, fruB, yfbT, SDY_2583, SDY_2584, SDY_2585, SDY_2586, ptsH, ptsI, crr, murP, srlA, srlB, srlD, gutM, ptsP, cmtB, cmtA, SDY_3145, ptsN, yhbJ, ptsO, SDY_3641, SDY_3642, SDY_3643, ptsA, frwC, frwB, frwD, SDY_4311, SDY_4315, SDY_4316, SDY_4317 -> Import into cell, and Fructose and mannose metabolism
yadI, pfkB, manA, manX, manZ, fruA, fruK, fruB, ptsH, ptsI, crr, murP, ptsP, ptsN, yhbJ, ptsO, ptsA, frwC, frwB, frwD, SDY_4315, SDY_4316 -> Import into cell
pfkB, fruA, fruK, fruB, ptsH, ptsI, crr, murP, ptsA, frwC, frwB, frwD -> Phosphotransferase system, and Tagatose/fructose phosphokinase
pfkB, fruA, fruK, fruB, ptsA -> Tagatose/fructose phosphokinase, and PTS EIIA type-2 domain
yadI, manA, manX, manZ, SDY_4315, SDY_4316 -> PTS system fructose IIA component, and Phosphotransferase system, mannose/fructose/sorbose family IID component
gatD, gatB, srlA, srlB, srlD, gutM, SDY_3145, SDY_3641, SDY_3642, SDY_3643, SDY_4311, SDY_4317 -> Mixed, incl. Galactose metabolism, and Zinc-binding dehydrogenase
srlA, srlB, srlD, gutM, SDY_3145, SDY_4317 -> Zinc-binding dehydrogenase, and Fructose and mannose metabolism
gatD, gatB, SDY_3641, SDY_3642, SDY_3643 -> Galactose metabolism
araD, araA, araB, mgsA, rhmA, fucO, fucA, fucI, fucK, fucU, fucR, yqhD, gldA, talC, yijI, rhaT, rhaB, rhaD, yiiL, yjfQ, yjfR, sgaT, sgaB, ptxA, sgaH, sgaE -> Mixed, incl. Monosaccharide catabolic process, and Alcohol dehydrogenase, iron-type, conserved site
araD, araA, araB, rhmA, fucA, fucI, fucK, fucU, fucR, rhaT, rhaB, rhaD, yiiL, yjfQ, yjfR, sgaT, sgaB, ptxA, sgaH, sgaE -> Monosaccharide catabolic process, and Ascorbate and aldarate metabolism
rhmA, fucA, rhaT, rhaB, rhaD, yiiL -> Mixed, incl. Rhamnose metabolism, and HpcH/HpaI aldolase/citrate lyase domain
rpoD, nusA, rpoC, rpoB, nusG, rpoZ -> RNA polymerase, and Transcription termination
